# Cysteine and methionine metabolism - Fusobacterium hwasookii
KEGG pathway fhw00270
Organism: Fusobacterium hwasookii (Prokaryotes > Bacteria > Fusobacteriota > Fusobacterium)
Projected from a reference pathway through KEGG orthologs, so not all of it need apply to this organism.
Class: Metabolism > Amino acid metabolism

Methionine biosynthesis, aspartate => homoserine => methionine (module M00017, complete in this genome)
Step 1: L-Aspartate => 4-Phospho-L-aspartate. ATP + L-Aspartate <=> ADP + 4-Phospho-L-aspartate (R00480, EC 2.7.2.4). Catalysed by aspartate kinase: RN87_06600.
Step 2: 4-Phospho-L-aspartate => L-Aspartate 4-semialdehyde. L-Aspartate 4-semialdehyde + Orthophosphate + NADP+ <=> 4-Phospho-L-aspartate + NADPH + H+ (R02291, EC 1.2.1.11). Catalysed by aspartate-semialdehyde dehydrogenase: RN87_06580.
Step 3: L-Aspartate 4-semialdehyde <=> L-Homoserine. L-Homoserine + NAD+ <=> L-Aspartate 4-semialdehyde + NADH + H+ (R01773, EC 1.1.1.3). Catalysed by homoserine dehydrogenase: RN87_06595. Alternatively: L-Homoserine + NADP+ <=> L-Aspartate 4-semialdehyde + NADPH + H+ (R01775, EC 1.1.1.3). Catalysed by homoserine dehydrogenase: RN87_06595.
Step 4: L-Homoserine <=> O-Succinyl-L-homoserine. Succinyl-CoA + L-Homoserine <=> CoA + O-Succinyl-L-homoserine (R01777, EC 2.3.1.46). Catalysed by homoserine O-succinyltransferase/O-acetyltransferase: RN87_04190.
Step 5: O-Succinyl-L-homoserine => L-Cystathionine. O-Succinyl-L-homoserine + L-Cysteine <=> L-Cystathionine + Succinate (R03260, EC 2.5.1.48). Catalysed by cystathionine gamma-synthase: RN87_10765.
Step 6: From the product of step 3: L-Homoserine => O-Phospho-L-homoserine. ATP + L-Homoserine <=> ADP + O-Phospho-L-homoserine (R01771, EC 2.7.1.39). Catalysed by homoserine kinase: RN87_06585.
Step 7: O-Phospho-L-homoserine => L-Cystathionine. Reaction R13363. No gene is listed for this step.
Step 8: L-Cystathionine => L-Homocysteine. L-Cystathionine + H2O <=> L-Homocysteine + Ammonia + Pyruvate (R01286, EC 4.4.1.13). Catalysed by cysteine-S-conjugate beta-lyase: RN87_09085, RN87_09120.
Step 9: L-Homocysteine => L-Methionine. 5-Methyltetrahydrofolate + L-Homocysteine <=> Tetrahydrofolate + L-Methionine (R00946, EC 2.1.1.13). Catalysed by 5-methyltetrahydrofolate--homocysteine methyltransferase: RN87_11385.

Cysteine biosynthesis, serine => cysteine (module M00021, complete in this genome)
Step 1: L-Serine <=> O-Acetyl-L-serine. L-Serine + Acetyl-CoA <=> O-Acetyl-L-serine + CoA (R00586, EC 2.3.1.30). Catalysed by serine O-acetyltransferase: RN87_04195.
Step 2: O-Acetyl-L-serine + Hydrogen sulfide => L-Cysteine. O-Acetyl-L-serine + Hydrogen sulfide <=> L-Cysteine + Acetate (R00897, EC 2.5.1.47). Catalysed by cysteine synthase: RN87_08290, RN87_04200, RN87_09400.

Cysteine biosynthesis, methionine => cysteine (module M00609, partly present)
Step 1: L-Methionine => S-Adenosyl-L-methionine. Orthophosphate + Diphosphate + S-Adenosyl-L-methionine <=> ATP + L-Methionine + H2O (R00177, EC 2.5.1.6). Catalysed by S-adenosylmethionine synthetase: RN87_09840.
Step 2: S-Adenosyl-L-methionine => S-Adenosyl-L-homocysteine. Reaction R10404. No gene is listed for this step.
Step 3: S-Adenosyl-L-homocysteine => S-Ribosyl-L-homocysteine. S-Adenosyl-L-homocysteine + H2O <=> S-Ribosyl-L-homocysteine + Adenine (R00194, EC 3.2.2.9). Catalysed by adenosylhomocysteine nucleosidase: RN87_08020.
Step 4: S-Ribosyl-L-homocysteine => L-Homocysteine. S-Ribosyl-L-homocysteine <=> (S)-4,5-Dihydroxypentane-2,3-dione + L-Homocysteine (R01291, EC 4.4.1.21). Catalysed by S-ribosylhomocysteine lyase: RN87_07645.
Step 5: L-Homocysteine => L-Cystathionine. Reaction R10305. No gene is listed for this step.
Step 6: L-Cystathionine <=> L-Cysteine. Reaction R01001. No gene is listed for this step.

Further reactions
- 5'-Methylthioadenosine => 5-Methylthio-D-ribose. 5'-Methylthioadenosine + H2O <=> Adenine + 5-Methylthio-D-ribose (R01401, EC 3.2.2.9). Catalysed by adenosylhomocysteine nucleosidase: RN87_08020.
- 5'-Methylthioadenosine => S-Methyl-5-thio-D-ribose 1-phosphate. 5'-Methylthioadenosine + Orthophosphate <=> Adenine + S-Methyl-5-thio-D-ribose 1-phosphate (R01402, EC 2.4.2.28). Catalysed by purine-nucleoside/S-methyl-5'-thioadenosine phosphorylase / adenosine deaminase: RN87_03985.
- 4-Methylthio-2-oxobutanoic acid => L-Methionine. 4-Methylthio-2-oxobutanoic acid + L-Glutamate <=> L-Methionine + 2-Oxoglutarate (R07396, EC 2.6.1.57). Catalysed by aromatic-amino-acid transaminase: RN87_09730.
- L-Methionine => Methanethiol. L-Methionine + H2O <=> Methanethiol + Ammonia + 2-Oxobutanoate (R00654, EC 4.4.1.11). Catalysed by methionine-gamma-lyase: RN87_04690.
- Methanethiol => L-Methionine. O-Acetyl-L-homoserine + Methanethiol <=> L-Methionine + Acetate (R00651, EC 2.5.1.49). Catalysed by O-acetylhomoserine (thiol)-lyase: RN87_10880.
- L-Homoserine => O-Acetyl-L-homoserine. Acetyl-CoA + L-Homoserine <=> CoA + O-Acetyl-L-homoserine (R01776, EC 2.3.1.31). Catalysed by homoserine O-succinyltransferase/O-acetyltransferase: RN87_04190.
- O-Acetyl-L-homoserine => L-Homocysteine. O-Acetyl-L-homoserine + Hydrogen sulfide <=> L-Homocysteine + Acetate (R01287, EC 2.5.1.49). Catalysed by O-acetylhomoserine (thiol)-lyase: RN87_10880.
- O-Acetyl-L-homoserine => L-Homocysteine. O-Acetyl-L-homoserine + Thiosulfate + Thioredoxin + H+ <=> L-Homocysteine + Sulfite + Thioredoxin disulfide + Acetate (R02026). Catalysed by cystathionine gamma-synthase: RN87_10765; O-acetylhomoserine (thiol)-lyase: RN87_10880.
- O-Acetyl-L-homoserine => L-Cystathionine. O-Acetyl-L-homoserine + L-Cysteine <=> L-Cystathionine + Acetate (R03217, EC 2.5.1.48). Catalysed by cystathionine gamma-synthase: RN87_10765.
- O-Succinyl-L-homoserine => 2-Oxobutanoate. O-Succinyl-L-homoserine + H2O <=> 2-Oxobutanoate + Succinate + Ammonia (R00999, EC 2.5.1.48). Catalysed by cystathionine gamma-synthase: RN87_10765.
- 2-Oxobutanoate <=> (S)-2-Aminobutanoate. (S)-2-Aminobutanoate + 2-Oxoglutarate <=> 2-Oxobutanoate + L-Glutamate (R10991, EC 2.6.1.42). Catalysed by branched-chain amino acid aminotransferase: RN87_09830.
- O-Succinyl-L-homoserine => L-Homocysteine. O-Succinyl-L-homoserine + Hydrogen sulfide <=> L-Homocysteine + Succinate (R01288, EC 2.5.1.48). Catalysed by cystathionine gamma-synthase: RN87_10765.
- L-Cysteine <=> Pyruvate. L-Cysteine + H2O <=> Hydrogen sulfide + Pyruvate + Ammonia (R00782, EC 4.4.1.13). Catalysed by cysteine-S-conjugate beta-lyase: RN87_09085, RN87_09120.
- 3-Sulfino-L-alanine => 3-Sulfinylpyruvate. 3-Sulfino-L-alanine + 2-Oxoglutarate <=> 3-Sulfinylpyruvate + L-Glutamate (R02619, EC 2.6.1.1). Catalysed by aspartate aminotransferase: RN87_08730.
- Mercaptopyruvate => 3-Mercaptolactate. 3-Mercaptolactate + NAD+ <=> Mercaptopyruvate + NADH + H+ (R03104, EC 1.1.1.27). Catalysed by L-lactate dehydrogenase: RN87_08600.
- L-Cysteine <=> Mercaptopyruvate. L-Cysteine + 2-Oxoglutarate <=> Mercaptopyruvate + Glutamate (R00896, EC 2.6.1.1). Catalysed by aspartate aminotransferase: RN87_08730.
- L-Cysteate <=> 3-Sulfopyruvate. L-Cysteate + 2-Oxoglutarate <=> 3-Sulfopyruvate + L-Glutamate (R02433, EC 2.6.1.1). Catalysed by aspartate aminotransferase: RN87_08730.
- L-Cysteine <=> D-Cysteine (R00903, EC 5.1.1.10). Catalysed by amino-acid racemase: RN87_10800.
- L-Cystine => Thiocysteine. L-Cystine + H2O <=> Pyruvate + Ammonia + Thiocysteine (R02408, EC 4.4.1.13). Catalysed by cysteine-S-conjugate beta-lyase: RN87_09085, RN87_09120.
- L-Serine => Dehydroalanine. L-Serine <=> Dehydroalanine + H2O (R00590, EC 4.3.1.17). Catalysed by L-serine dehydratase: RN87_08525.
- O-Phospho-L-serine => L-Cysteine. O-Phospho-L-serine + Hydrogen sulfide <=> L-Cysteine + Orthophosphate (R07274, EC 2.5.1.47). Catalysed by cysteine synthase: RN87_08290, RN87_04200, RN87_09400.

Modules complete in this genome
- Cysteine biosynthesis, serine => cysteine (M00021)
- Methionine biosynthesis, aspartate => homoserine => methionine (M00017)
